Tyrosine, Tryptophan, and Phenylalanine Metabolism in Acinetobacter soli GFJ2
Subsystem of EMBL GEMs Acinetobacter soli GFJ2, a genome-scale metabolic model of Acinetobacter soli GFJ2. It holds 20 reactions and 24 genes.
The model file names no subsystems; reactions are grouped by the subsystem or pathway that their identifiers have in BiGG, VMH, KEGG or MetaCyc, so a group may be only a fragment of its pathway.

reaction | equation | compartment | EC | gene rule | PMID
DDPA: 3-deoxy-D-arabino-heptulosonate 7-phosphate synthetase | D-Erythrose 4-phosphate + H2O + Phosphoenolpyruvate => 2-Dehydro-3-deoxy-D-arabino-heptonate 7-phosphate + Phosphate | cytosol | 2.5.1.54 | KCV09_RS06140 [WP_004938664_1] or WP_055415350.1 | -
DHQS: 3-dehydroquinate synthase | 2-Dehydro-3-deoxy-D-arabino-heptonate 7-phosphate => 3-Dehydroquinate + Phosphate | cytosol | 4.2.3.4 | WP_076033597.1 | -
DHQTi: 3-dehydroquinate dehydratase, irreversible | 3-Dehydroquinate => 3-Dehydroshikimate + H2O | cytosol | 4.2.1.10 | WP_076032441.1 | -
SHK3Dr: Shikimate dehydrogenase | 3-Dehydroshikimate + H+ + NADPH <=> NADP+ + Shikimate | cytosol | 1.1.1.282 | WP_076033431.1 | -
SHKK: Shikimate kinase | ATP + Shikimate => ADP + H+ + Shikimate 5-phosphate | cytosol | 2.7.1.71 | WP_004934229.1 | -
PSCVT: 3-phosphoshikimate 1-carboxyvinyltransferase | Phosphoenolpyruvate + Shikimate 5-phosphate <=> 5-O-(1-Carboxyvinyl)-3-phosphoshikimate + Phosphate | cytosol | 2.5.1.19 | WP_076032288.1 | -
CHORS: Chorismate synthase | 5-O-(1-Carboxyvinyl)-3-phosphoshikimate => Chorismate + Phosphate | cytosol | 4.2.3.5 | WP_004947003.1 | -
ANS: Anthranilate synthase | Chorismate + L-Glutamine => Anthranilate + L-Glutamate + H+ + Pyruvate | cytosol | 4.1.3.27 | KCV09_RS06735 [WP_004938990_1] and WP_076033390.1 | -
ANPRT: Anthranilate phosphoribosyltransferase | Anthranilate + 5-Phospho-alpha-D-ribose 1-diphosphate => Diphosphate + N-(5-Phospho-D-ribosyl)anthranilate | cytosol | 2.4.2.18 | WP_004938992.1 or WP_076032285.1 | -
PRAIi: Phosphoribosylanthranilate isomerase (irreversible) | N-(5-Phospho-D-ribosyl)anthranilate => 1-(2-Carboxyphenylamino)-1-deoxy-D-ribulose 5-phosphate | cytosol | 5.3.1.24 | WP_076033522.1 | -
IGPS: Indole-3-glycerol-phosphate synthase | 1-(2-Carboxyphenylamino)-1-deoxy-D-ribulose 5-phosphate + H+ => C'-(3-Indolyl)-glycerol 3-phosphate + CO2 + H2O | cytosol | 4.1.1.48 | WP_004948437.1 | -
TRPS1: Tryptophan synthase (indoleglycerol phosphate) | C'-(3-Indolyl)-glycerol 3-phosphate + L-Serine => Glyceraldehyde 3-phosphate + H2O + L-Tryptophan | cytosol | 4.2.1.20 | trpB [WP_004933113_1] and WP_076033526.1 | -
TRPS3: Tryptophan synthase (indoleglycerol phosphate) | C'-(3-Indolyl)-glycerol 3-phosphate => Glyceraldehyde 3-phosphate + Indole | cytosol | 4.2.1.20 | WP_076033526.1 | -
TRPS2: Tryptophan synthase (indole) | Indole + L-Serine => H2O + L-Tryptophan | cytosol | 4.2.1.20 | trpB [WP_004933113_1] | -
PHETA1: Phenylalanine transaminase | 2-Oxoglutarate + L-Phenylalanine <=> L-Glutamate + Phenylpyruvate | cytosol | 2.6.1.9 | KCV09_RS09185 [WP_004933014_1] or KCV09_RS07160 [WP_004939227_1] or WP_004941691.1 or pdxR [WP_048765311_1] or WP_076032526.1 or WP_076033604.1 | -
TYRTA: Tyrosine transaminase | 2-Oxoglutarate + L-Tyrosine <=> 3-(4-Hydroxyphenyl)pyruvate + L-Glutamate | cytosol | 2.6.1.1, 2.6.1.5, 2.6.1.57 | KCV09_RS07160 [WP_004939227_1] or WP_004941691.1 or pdxR [WP_048765311_1] or WP_076032526.1 or WP_076033604.1 | -
CHORM: Chorismate mutase | Chorismate => Prephenate | cytosol | 5.4.99.5 | pheA [WP_025094753_1] | -
PPND: Prephenate dehydrogenase | NAD+ + Prephenate => 3-(4-Hydroxyphenyl)pyruvate + CO2 + NADH | cytosol | 1.3.1.12 | WP_076032288.1 | -
PPNDH: Prephenate dehydratase | H+ + Prephenate => CO2 + H2O + Phenylpyruvate | cytosol | 4.2.1.91 | pheA [WP_025094753_1] | -
INDPYRD: Indole 3 pyruvate decarboxylase | H+ + Indolepyruvate <=> CO2 + Indole 3 acetaldehyde | cytosol | 4.1.1.74 | WP_076032760.1 | -

Genes: WP_004938992.1, WP_076032285.1, KCV09_RS06735, WP_076033390.1, pheA, WP_004947003.1, KCV09_RS06140, WP_055415350.1, WP_076033597.1, WP_076032441.1, WP_004948437.1, WP_076032760.1, KCV09_RS09185, KCV09_RS07160, WP_004941691.1, pdxR, WP_076032526.1, WP_076033604.1, WP_076032288.1, WP_076033522.1, WP_076033431.1, WP_004934229.1, trpB, WP_076033526.1